# Solute transport > carrier-mediated transport > MFS superfamily > N-acetylglucosamine transporter (NGT)

Organism: Triticum aestivum
Source: MapMan bin assignment (PLAZA 5.0)

Genes assigned to this bin (5):
- LOC123043244 (UNC93-like protein 1)
- LOC123051112 (UNC93-like protein 1)
- LOC123187056 (UNC93-like protein 1)
- TraesCS6A03G0925800
- TraesCS6D03G0800400

Identifier: 24.2.2.11
Parent bin: Solute transport > carrier-mediated transport > MFS superfamily
